Organism: Elaeis guineensis
Source: PlantRegMap
Method: promoter scan with the factor's binding motif, no further support

Genes with the motif in their promoter (733):
LOC105052730, LOC105043848, LOC105048477, LOC105050193, LOC105058432, LOC105044619, LOC105058104, LOC105059140, LOC105050836, LOC105045693, LOC105053777, LOC105050860, LOC105052083, LOC105041122, LOC105036014, LOC105043675, LOC105057263, LOC105039831, LOC105049723, LOC105039071, LOC105059687, LOC105034786, LOC105032984, LOC105034968, LOC105060066,
LOC105047477, LOC105036609, LOC105039476, LOC105053013, LOC105053804, LOC105036189, LOC105045423, LOC105034157, LOC105049034, LOC105042859, LOC105049419, LOC105044306, LOC105040186, LOC105058997, LOC105050251, LOC105058678, LOC105032510, LOC105033474, LOC105041384, LOC105035779, LOC105056022, LOC105047383, LOC105050760, LOC105054520, LOC105045008,
LOC105057029, LOC105056865, LOC105060877, LOC105052273, LOC105051042, LOC105053124, LOC105057525, LOC105047551, LOC105038349, LOC105044644, LOC105052908, LOC105055020, LOC105052046, LOC105046433, LOC105047358, LOC105033386, LOC105041734, LOC105056813, LOC105041092, LOC105052494, LOC105032342, LOC105045012, LOC105047887, LOC105049032, LOC105055431,
LOC105045825, LOC105040798, LOC105043576, LOC105041198, LOC105055197, LOC105048939, LOC105036511, LOC105040434, LOC105054001, LOC105044704, LOC105041800, LOC105058190, LOC105055903, LOC105051545, LOC105043721, LOC105035672, LOC105059733, TRNAF-GAA, LOC105037344, LOC105056446, LOC105051716, LOC105047860, LOC105047952, LOC105060260, LOC105047730,
LOC105050375, LOC105055676, LOC105053910, LOC105038301, LOC105060301, LOC105059333, LOC105056760, LOC105055783, LOC105048244, LOC105041575, LOC105044088, LOC105060167, LOC105040873, LOC105034196, LOC105055172, LOC105054822, LOC105041491, LOC105048737, LOC105061344, LOC105057157, LOC105035004, LOC105040431, LOC105037747, LOC105035722, LOC105034478,
LOC105056747, LOC105041001, LOC105032564, LOC105044351, LOC105057903, LOC105037642, LOC105041592, LOC105047669, LOC105034584, LOC105058952, LOC105046114, LOC105060542, LOC105052277, LOC105054563, LOC105039162, LOC105033361, LOC105036347, LOC105035116, LOC105053478, LOC105033736, LOC105054615, LOC105048339, LOC105039070, LOC105057083, LOC105050166,
LOC105051019, LOC105033885, LOC105035643, LOC105047457, LOC105055391, LOC105035608, LOC105040271, LOC105052665, LOC105058659, LOC105057264, LOC105044128, LOC105058124, LOC105049244, LOC105055677, LOC105056437, LOC105047386, LOC105047700, LOC105057927, LOC105057020, LOC105050735, LOC105034946, LOC105057000, LOC105042271, LOC105059467, LOC105046383,
LOC105058894, LOC105049101, LOC105034036, LOC105058252, LOC105050097, LOC105033056, LOC105051368, LOC105052974, LOC105057620, LOC105047991, LOC105054588, LOC105036676, LOC105044952, LOC105058336, LOC105052329, LOC105055051, LOC105035148, LOC105059708, LOC105044863, LOC105058522, LOC105040992, LOC105034222, LOC105039228, LOC105052445, LOC105043767,
LOC105050854, LOC105044837, LOC105056915, LOC105035652, LOC105036363, LOC105036463, LOC105055079, LOC105052968, LOC105038172, LOC105044367, LOC105040310, LOC105035596, LOC105036400, LOC105041283, LOC105057230, LOC105049105, LOC105055773, LOC105058451, LOC105033367, TRNAY-GUA, LOC105036730, LOC105036031, LOC105057712, LOC105059549, LOC105037928,
LOC105048404, LOC105051908, LOC105045073, LOC105044444, LOC105049971, LOC105051535, LOC105036337, LOC105057370, LOC105052537, LOC105036027, LOC105039362, LOC105037511, LOC105054231, LOC105038935, LOC105050694, LOC105061261, LOC105042274, LOC105049372, LOC105049606, LOC105041106, LOC105059503, LOC105045868, LOC105059254, LOC105058429, LOC105040067,
LOC105032017, LOC105032391, LOC105047766, LOC105040924, LOC105037381, LOC105054533, LOC105033020, LOC105057117, LOC105033427, LOC105049538, LOC105033347, LOC105044771, LOC105049887, LOC105050566, LOC105035723, LOC105032774, LOC105058877, LOC105041329, LOC105043788, LOC105053512, LOC105037985, LOC105060890, LOC105045989, LOC105037977, LOC105047099,
LOC105056904, LOC105041021, LOC105056037, LOC105058325, LOC105035746, LOC105056215, LOC105053766, LOC105059176, LOC105047620, LOC105031977, LOC105061229, LOC105033217, LOC105046532, LOC105048290, LOC105038500, LOC105042189, LOC105033276, LOC105046100, LOC105048212, LOC105051474, LOC105042926, LOC105044005, LOC105042185, LOC105035925, LOC105050271,
LOC105053073, LOC105041494, LOC105040494, LOC105040566, LOC105043457, LOC105042581, LOC105052176, LOC105034631, LOC105043947, LOC105034648, LOC105036313, LOC105046087, LOC105034320, LOC105037821, LOC105053860, LOC105046269, LOC105057519, LOC105056892, LOC105052631, LOC105036973, LOC105048629, LOC105040674, LOC105048193, LOC105043613, LOC105053757,
LOC105035339, LOC105047106, LOC105034059, LOC105050826, LOC105051238, LOC105045544, LOC105058933, LOC105056969, LOC105042706, LOC105052488, LOC105050704, LOC105044670, LOC105037091, LOC105044053, LOC105037927, LOC105050228, LOC105059039, LOC105048989, LOC105045950, LOC105040377, LOC105046618, LOC105040784, LOC105061083, LOC105032629, LOC105057026,
LOC105040971, LOC105047373, LOC105058834, LOC105049921, LOC105052428, LOC105043622, LOC105043133, LOC105053972, LOC105049193, LOC105042248, LOC105044859, LOC105045717, LOC105053056, LOC105033685, LOC105052704, LOC105050628, LOC105045559, LOC105060965, LOC105033562, LOC105043808, LOC105054125, LOC105035491, LOC105043350, LOC105055949, LOC105032026,
LOC105043948, LOC105040970, LOC105033352, LOC105035972, LOC105042470, LOC105033127, LOC105047494, LOC105059696, LOC105034184, LOC105040350, LOC105043795, LOC105054275, LOC105039678, LOC105038006, LOC105038391, LOC105038412, LOC105043169, LOC105058350, LOC105050124, LOC105040277, LOC105047889, LOC105053145, LOC105053246, LOC105049774, LOC105053282,
LOC105034480, LOC105048187, LOC105047424, LOC105044424, LOC105058427, LOC105042838, LOC105055369, LOC105055227, LOC105048227, LOC105049254, LOC105042201, LOC105038256, LOC105035532, LOC105043422, LOC105059712, LOC105054720, LOC105045153, LOC105032864, LOC105044820, LOC105057801, TRNAQ-CUG, LOC105043180, LOC105043305, LOC105039593, LOC105057839,
LOC105050582, LOC105048084, LOC105036520, LOC105040217, LOC105060577, LOC105032874, LOC105034325, LOC105043393, LOC105055033, LOC105038497, LOC105058665, LOC105049652, LOC105049241, LOC105056021, LOC105060253, LOC105049433, LOC105043380, LOC105053205, LOC105057524, LOC105044874, LOC105041806, LOC105049496, LOC105037374, LOC105045598, LOC105039995,
LOC105040625, LOC105043132, LOC105056064, LOC105046054, LOC105050316, LOC105033563, LOC105060302, LOC105041678, LOC105047853, LOC105041621, LOC105040004, LOC105054074, LOC105055986, LOC105058855, LOC105045046, LOC105053077, LOC105037498, LOC105040242, LOC105041787, LOC105047752, LOC105057781, LOC105050831, LOC105032885, LOC105033248, LOC105036012,
LOC105052288, LOC105038759, LOC105046512, LOC105054512, LOC105035490, LOC105032050, LOC105047558, LOC105039367, LOC105040082, LOC105058640, LOC105056023, LOC105057256, LOC105048967, LOC105058817, LOC105041130, LOC105041562, LOC105043117, LOC105046341, LOC105044642, LOC105043402, LOC105046536, LOC105050445, LOC105036277, LOC105045662, LOC105038697,
LOC105048058, LOC105034934, LOC105050548, LOC105057289, LOC105035316, LOC105049828, LOC105057403, LOC105041555, LOC105051128, LOC105032630, LOC105033059, LOC105046613, LOC105040482, LOC105044437, LOC105052926, LOC105049198, LOC105057787, LOC105035440, LOC105060089, LOC105041305, LOC105037792, LOC105051594, LOC105058876, LOC105059401, LOC105032806,
LOC105053890, LOC105040732, LOC105043072, LOC105058589, LOC105043915, LOC105048910, LOC105058992, LOC105050824, LOC105046983, LOC105044384, LOC105050421, LOC105059507, LOC105056761, LOC105056610, LOC105043372, LOC105040293, LOC105059130, LOC105050670, LOC105042933, LOC105057103, LOC105036836, LOC105034966, LOC105047668, LOC105047382, LOC105054038,
LOC105060823, LOC105051678, LOC105037532, LOC105048278, LOC105050038, LOC105053535, LOC105051062, LOC105034845, LOC105037120, LOC105041572, LOC105045904, LOC105059394, LOC105041380, LOC105050611, LOC105054945, LOC105040793, LOC105043443, LOC105054735, LOC105056034, LOC105040513, LOC105043963, LOC105050816, LOC105056858, LOC105056573, LOC105044000,
LOC105053309, LOC105054117, LOC105045489, LOC105039792, LOC105052943, LOC105053388, LOC105034371, LOC105047712, LOC105045048, LOC105033263, LOC105043354, LOC105033995, LOC105049278, LOC105035861, LOC105044566, LOC105055442, LOC105037641, LOC105048455, LOC105059616, LOC105045822, LOC105050223, LOC105039227, LOC105046029, LOC105040476, LOC105043223,
LOC105046737, LOC105046521, LOC105039096, LOC105038493, LOC105048106, LOC105035871, LOC105036674, LOC105051429, LOC105037320, LOC105051981, LOC105056388, LOC105049544, LOC105044522, LOC105052272, LOC105053761, LOC105052978, LOC105053494, LOC105048837, LOC105050472, LOC105049928, LOC105043403, LOC105059550, LOC105059707, LOC105043048, LOC105053545,
LOC105042854, LOC105040724, LOC105059028, LOC105055365, LOC105050425, LOC105041449, LOC105038801, LOC105036442, LOC105046232, LOC105047970, LOC105056551, LOC105052301, LOC105052523, LOC105037877, LOC105035222, LOC105046778, LOC105058303, LOC105040652, LOC105050167, LOC105049383, LOC105060579, LOC105054040, LOC105032937, LOC105057021, LOC105037923,
LOC105041209, LOC105056036, LOC105057476, LOC105046358, LOC105045053, LOC105049588, LOC105048807, LOC105059710, LOC105048888, LOC105042339, LOC105054863, LOC105034394, LOC105042613, LOC105053290, LOC105055136, LOC105040144, LOC105053623, LOC105061245, LOC105040906, LOC105054003, LOC105032747, LOC105046940, LOC105033171, LOC105037692, LOC105048499,
LOC105061347, LOC105055025, LOC105035484, LOC105034893, LOC105048036, LOC105046671, LOC105047481, LOC105052453, LOC105042451, LOC105040215, LOC105044755, LOC105049119, LOC105050377, LOC105055669, LOC105046589, LOC105039911, LOC105040659, LOC105054313, LOC105055137, LOC105047462, LOC105046546, LOC105045993, LOC105057425, LOC105032825, LOC105049922,
LOC105043204, LOC105042341, LOC105055472, LOC105038861, LOC105036970, LOC105051167, LOC105038962, LOC105037499, LOC105057438, LOC105058928, LOC105051947, LOC105059087, LOC105049527, LOC105033200, LOC105038401, LOC105048694, LOC105060350, LOC105053455, LOC105061023, LOC105037575, LOC105052286, LOC105058381, LOC105060000, LOC105057199, LOC105041246,
LOC105050552, LOC105043275, LOC105045584, LOC105032411, LOC105049267, LOC105051816, LOC105059350, LOC105043589

Regulon: LOC105048627 targets
Product: calmodulin-binding transcription activator 3
